Sec pathway in Candidatus Heimdallarchaeota archaeon bin272

Genome GCA_020348965.1 (Asgardarchaeota); 4 of 9 orthologous groups present.

- SecY, Preprotein translocase subunit SecY (COG0201): JSV04_03170 (UCE14187.1, 321 aa), JSV04_05950 (UCE14722.1, 266 aa)
- Srp, Signal recognition particle GTPase Srp/Ffh (COG0541): JSV04_08680 (UCE12269.1, 96 aa)
- FtsY, Signal recognition particle GTPase FtsY (COG0552): JSV04_01505 (UCE13866.1, 307 aa)
- Oxa1, Archaeal membrane insertase Oxa1/YidC (COG1422): JSV04_02515 (UCE14061.1, 204 aa)
Not found in this genome: SecA (COG0653), SecB (COG1952), SecE (COG0690), SecG (COG1314), YidC (COG0706)
